Polysaccharide Lyase family PL7_2
=================================

CAZy family.
Activities in Family: : Alginate lyase (EC 4.2.2.-); Poly-(MG)-lyase / MG-specific alginate lyase (EC 4.2.2.-); Poly(α-L-guluronate) lyase / G-specific alginate lyase (EC 4.2.2.11); Endo-β-1,4-glucuronan lyase (EC 4.2.2.14); Oligoalginate lyase / exo-alginate lyase (EC 4.2.2.26); Poly(β-mannuronate) lyase / M-specific alginate lyase (EC 4.2.2.3);
Activities in Sub Family: No known activity in this subfamily.
Mechanism: b-elimination
3D Structure Status: β-jelly roll